Organism: Oryza brachyantha
Source: MapMan bin assignment (PLAZA 5.0)

Genes assigned to this bin (2):
- OB12G13800
- LOC102712405 (pentatricopeptide repeat-containing protein At4g15720-like)

MapMan bin: RNA processing > organelle machinery > RNA modification > C-to-U RNA editing > PPR-type RNA editing factor activities > RNA editing factor (REME2/PGL1)
Identifier: 16.11.3.3.4.24
Parent bin: RNA processing > organelle machinery > RNA modification > C-to-U RNA editing > PPR-type RNA editing factor activities
